Glycine biosynthesis in Mitsuokella multacida DSM 20544

Class: Amino-acid biosynthesis. Proteins placed by automatic annotation (unreviewed entries).

Sub-pathway: glycine from L-serine
Step 1 of 1: glycine hydroxymethyltransferase (EC 2.1.2.1). Genes: glyA (MITSMUL_05620, C9KQR8)
  (6R)-5,10-methylene-5,6,7,8-tetrahydrofolate + glycine + H2O = (6S)-5,6,7,8-tetrahydrofolate + L-serine [RHEA:15481]
